Organism: Tarenaya hassleriana
Source: MapMan bin assignment (PLAZA 5.0)

Genes assigned to this bin (1):
- THA.LOC104822976

MapMan bin: Secondary metabolism > phenolics > flavonoid biosynthesis > chalcones > chalcone synthase activity > regulatory substrate adaptor of SCF ubiquitin ligase (KFB-CHS)
Identifier: 9.2.2.2.1.2
Parent bin: Secondary metabolism > phenolics > flavonoid biosynthesis > chalcones > chalcone synthase activity
